Lysine degradation - Bacillus albus
KEGG pathway balu00310
Organism: Bacillus albus (Prokaryotes > Bacteria > Bacilli > Bacillus)
Derived from the reference map by orthology, which does not show that the pathway is active here.
Class: Metabolism > Amino acid metabolism

[Reactions]
  5-Aminopentanoate <=> 5-Oxopentanoate. 5-Aminopentanoate + 2-Oxoglutarate <=> 5-Oxopentanoate + L-Glutamate (R02274, EC 2.6.1.48). Catalysed by 4-aminobutyrate aminotransferase / (S)-3-amino-2-methylpropionate transaminase / 5-aminovalerate transaminase: gabT (QRY64_04190).
  5-Oxopentanoate <=> Glutarate. 5-Oxopentanoate + NAD+ + H2O <=> Glutarate + NADH + H+ (R02401, EC 1.2.1.20). Catalysed by succinate-semialdehyde dehydrogenase / glutarate-semialdehyde dehydrogenase: QRY64_01360, gabD (QRY64_04200).
  Acetoacetyl-CoA => Acetyl-CoA. 2 Acetyl-CoA <=> CoA + Acetoacetyl-CoA (R00238, EC 2.3.1.9). Catalysed by acetyl-CoA C-acetyltransferase: QRY64_20755, QRY64_23025, QRY64_29510.
  L-Lysine <=> D-Lysine (R00460, EC 5.1.1.10). Catalysed by amino-acid racemase: QRY64_13410, QRY64_26725.
  [Dihydrolipoyllysine-residue succinyltransferase] S-glutaryldihydrolipoyllysine => Glutaryl-CoA. Glutaryl-CoA + Enzyme N6-(dihydrolipoyl)lysine <=> CoA + [Dihydrolipoyllysine-residue succinyltransferase] S-glutaryldihydrolipoyllysine (R02571, EC 2.3.1.61). Catalysed by 2-oxoglutarate dehydrogenase E2 component (dihydrolipoamide succinyltransferase): odhB (QRY64_08760).
  Enzyme N6-(dihydrolipoyl)lysine => Enzyme N6-(lipoyl)lysine. Enzyme N6-(dihydrolipoyl)lysine + NAD+ <=> Enzyme N6-(lipoyl)lysine + NADH + H+ (R07618, EC 1.8.1.4). Catalysed by dihydrolipoyl dehydrogenase: lpdA (QRY64_15700), lpdA (QRY64_22735), lpdA (QRY64_23735).
  L-Lysine <=> (3S)-3,6-Diaminohexanoate (R00461, EC 5.4.3.2). Catalysed by lysine 2,3-aminomutase: ablA (QRY64_13775).
  Acetoacetate + Butanoyl-CoA => Acetoacetyl-CoA. Butanoyl-CoA + Acetoacetate <=> Butanoic acid + Acetoacetyl-CoA (R01365, EC 2.8.3.9). Catalysed by acetate CoA/acetoacetate CoA-transferase alpha subunit: atoD (QRY64_13750); acetate CoA/acetoacetate CoA-transferase beta subunit: QRY64_13755.
  D-Lysine <=> 6-Amino-2-oxohexanoate. D-Lysine + 2-Oxo acid <=> 6-Amino-2-oxohexanoate + D-Amino acid (R02851, EC 2.6.1.21). Catalysed by D-alanine transaminase: dat (QRY64_13570), QRY64_28885.
  4-Trimethylammoniobutanal => 4-Trimethylammoniobutanoate. 4-Trimethylammoniobutanal + NAD+ + H2O <=> 4-Trimethylammoniobutanoate + NADH + H+ (R03283, EC 1.2.1.3). Catalysed by aldehyde dehydrogenase (NAD+): QRY64_08855, QRY64_16255, dhaS (QRY64_20385).
